Lipoprotein biosynthesis (diacylglyceryl transfer) in Brevibacillus panacihumi W25

Class: Protein modification. Proteins placed by automatic annotation (unreviewed entries).

Member: phosphatidylglycerol--prolipoprotein diacylglyceryl transferase (EC 2.5.1.145). Genes: lgt (T458_16885, V6M448)
  L-cysteinyl-[prolipoprotein] + a 1,2-diacyl-sn-glycero-3-phospho-(1'-sn-glycerol) = an S-1,2-diacyl-sn-glyceryl-L-cysteinyl-[prolipoprotein] + sn-glycerol 1-phosphate + H(+) [RHEA:56712]
